Pathway: Hormone signaling - Talpa occidentalis (Iberian mole)
KEGG pathway tod04081
Organism: Talpa occidentalis (Iberian mole) (Eukaryotes > Animals > Mammals > Eulipotyphla)
Genes are placed on KEGG's reference pathway by orthology. The organism may not use every step.
Class: Environmental Information Processing > Signaling molecules and interaction

Interactions and regulation (reference wiring, genes placed by orthology):
* Key: -> activation, -| inhibition, => induced expression, =| repressed expression, --- binding, -+- dissociation, ..> indirect effect, -/- lost interaction, ... state change.
* TRH -> TRHR/119237688 [TRHR]
* TRHR/119237688 [TRHR] -> GNA11 group (GNA11, GNA14, GNA15, GNB1, GNB2, GNB3, GNB4, GNB5, GNG2, GNG3, GNG4, GNG5, GNG7, GNG8, GNG10, GNG11, GNG12, GNG14, GNGT1, GNGT2, 119232758 [GNAQ], 119238256 [GNG10])
* GNA11 group -> PLCB4 group (PLCB4, PLCB1, PLCB2, PLCB3)
* NPPA -> NPR1; NPR3
* NPR1 -> 3',5'-Cyclic GMP
* 3',5'-Cyclic GMP -> PRKG2
* NPR3 -> GNAI3 group (GNAI3, GNAI1, GNAI2, GNAO1, GNB1, GNB2, GNB3, GNB4, GNB5, GNG2, GNG3, GNG4, GNG5, GNG7, GNG8, GNG10, GNG11, GNG12, GNG14, GNGT1, GNGT2, 119238256 [GNG10])
* GNAI3 group -| ADCY1 group (ADCY1, ADCY2, ADCY3, ADCY4, ADCY5, ADCY6, ADCY7, ADCY8, ADCY9)
* ADCY1 group -> 3',5'-Cyclic AMP
* 3',5'-Cyclic AMP -> PRKACB/PRKACA
* Urodilatin -> NPR3; NPR1
* GHRH -> GHRHR
* GHRHR -> GNB1 group (GNB1, GNB2, GNB3, GNB4, GNB5, GNG2, GNG3, GNG4, GNG5, GNG7, GNG8, GNG10, GNG11, GNG12, GNG14, GNGT1, GNGT2, 119236959 [GNAS], 119236970 [GNAS], 119238256 [GNG10])
* GNB1 group -> ADCY1 group
* SST -> SSTR1 group (SSTR1, SSTR2, SSTR3, SSTR4, SSTR5)
* SSTR1 group -> GNAI3 group
* GNRH1/119254216 [GNRH] -> GNRHR
* GNRHR -> GNA11 group; GNB1 group
* CRH group (CRH, UCN, UCN3, UCN2) -> CRHR1/CRHR2
* CRHR1/CRHR2 -> GNA11 group; GNAI3 group; GNB1 group
* NPPC -> NPR2; NPR3
* NPR2 -> 3',5'-Cyclic GMP
* L-Noradrenaline/L-Adrenaline -> ADRA1A/ADRA1B/ADRA1D; ADRA2A/ADRA2B/ADRA2C; ADRB1/ADRB2/ADRB3
* ADRB1/ADRB2/ADRB3 -> GNB1 group; GNAI3 group
* ADRA2A/ADRA2B/ADRA2C -> GNAI3 group
* ADRA1A/ADRA1B/ADRA1D -> GNA11 group
* HCRT -> HCRTR1/HCRTR2
* HCRTR1/HCRTR2 -> GNA11 group; GNB1 group
* PRLHR -> GNA11 group; GNAI3 group
* AGT/119256515 [AGT] -> AGTR1; AGTR2
* AGTR2 -> GNAI3 group
* GNAI3 group -> NOS1
* AGTR1 -> GNA11 group
* Dopamine -> DRD1/DRD5; DRD2/DRD3; the complex of DRD1 + DRD2
* DRD2/DRD3 -> GNAI3 group
* DRD1/DRD5 -> GNB1 group
* DRD1 -> GNA11 group
* DRD1 --- DRD2
* PMCH/119254112 [PMCH] -> MCHR1
* MCHR1 -> GNA11 group; GNAI3 group
* OXT -> OXTR
* OXTR -> GNA11 group
* AVP -> AVPR1A/AVPR1B; AVPR2
* AVPR2 -> GNA11 group
* AVPR1A/AVPR1B -> GNB1 group
* IGF1/IGF2 -> IGF1R
* IGF1R -> IRS1 group (IRS1, IRS2, IRS4, 119242334 [IRS3])
* IRS1 group -> PIK3CD group (PIK3CD, PIK3CA, PIK3CB, PIK3R3, PIK3R2, PIK3R1)
* INS -> INSR
* INSR -> IRS1 group
* GCG -> GCGR
* GCGR -> GNB1 group; GNA11 group
* PENK/PDYN/119254135 [PDYN] -> OPRD1 group (OPRD1, OPRK1, OPRM1, OPRL1)
* OPRD1 group -> GNA11 group; GNAI3 group
* TSHB/CGA -> 119238124 [TSHR]
* 119238124 [TSHR] -> GNB1 group; GNA11 group
* 119231053 [GH] -> GHR
* GHR -> JAK2
* JAK2 -> STAT5B/119230792 [STAT5A]
* beta-Endorphin -> OPRD1 group
* IAPP -> CALCR group (CALCR, RAMP2, RAMP3, 119232926 [RAMP2])
* CALCR group -> GNB1 group
* EPO -> EPOR
* EPOR -> JAK2
* GHRL -> GHSR
* GHSR -> GNB1 group; GNA11 group
* FSHB/CGA -> FSHR
* FSHR -> GNB1 group
* 3',5'-Cyclic AMP -> RAPGEF3/RAPGEF4
* CGA/119249563 [LHB] -> LHCGR
* LHCGR -> GNB1 group; GNA11 group
* alpha-Melanotropin/beta-Melanotropin/gamma-Melanotropin -> MC1R group (MC1R, MC2R, MC3R, MC4R)
* MC1R group -> GNB1 group; GNAI3 group; GNA11 group
* Corticotropin -> MC1R group
* GAST -> CCKBR
* CCKBR -> GNA11 group; GNA12 group (GNA12, GNA13, GNB1, GNB2, GNB3, GNB4, GNB5, GNG2, GNG3, GNG4, GNG5, GNG7, GNG8, GNG10, GNG11, GNG12, GNG14, GNGT1, GNGT2, 119238256 [GNG10])
* GNA12 group -> RHOA/119242628 [RHOA]
* GUCA2A/GUCA2B -> GUCY2C
* GUCY2C -> 3',5'-Cyclic GMP
* CCK -> CCKAR/CCKBR
* CCKAR/CCKBR -> GNA11 group; GNA12 group
* GIP -> GIPR
* GIPR -> GNB1 group
* PRL -> PRLR
* PRLR -> JAK2
* JAK2 -> STAT3/STAT5B/119230792 [STAT5A]
* Triiodothyronine -> THRA/THRB
* VIP -> VIPR1
* VIPR1 -> GNB1 group; GNAI3 group; GNA11 group
* Glucagon-like peptide 1 -> GLP1R
* GLP1R -> GNB1 group; GNA11 group
* Triiodothyronine -> ITGAV/ITGB3
* ITGAV/ITGB3 -> PLCB4 group; SRC
* Thyroxine -> ITGAV/ITGB3
* Calcitonin gene-related peptide 1/Calcitonin gene-related peptide 2 -> CALCR
* CALCR -> GNB1 group; GNAI3 group; GNA11 group
* MLN -> MLNR
* AMH -> 119247990 [AMHR2]
* 119247990 [AMHR2] -> SMAD1/SMAD5/SMAD9
* 119247990 [AMHR2] --- ACVR1/BMPR1A/BMPR1B
* SMAD1/SMAD5/SMAD9 -> SMAD4
* Estradiol-17beta -> ESR1/ESR2; GPER1
* GPER1 -> GNB1 group
* ESR1/ESR2 -> SRC
* SRC -> PIK3CD group
* PTH -> PTH1R
* PTH1R -> GNA11 group; GNB1 group
* PTHLH -> PTH1R
* ADIPOQ -> ADIPOR1/ADIPOR2
* ADIPOR1/ADIPOR2 -> APPL1
* APPL1 -> STK11
* LEP -> LEPR
* LEPR -> JAK2
* THPO -> MPL
* MPL -> JAK2

Genes:
* PIK3CD (119236721): phosphatidylinositol 4,5-bisphosphate 3-kinase catalytic subunit delta isoform [K00922; EC 2.7.1.153]
* PIK3CA (119257304): phosphatidylinositol 4,5-bisphosphate 3-kinase catalytic subunit alpha isoform [K00922; EC 2.7.1.153]
* PIK3CB (119257726): phosphatidylinositol 4,5-bisphosphate 3-kinase catalytic subunit beta isoform isoform X1 [K00922; EC 2.7.1.153]
* DIO1 (119236623): type I iodothyronine deiodinase isoform X1 [K01562; EC 1.21.99.4]
* PIK3R3 (119237093): phosphatidylinositol 3-kinase regulatory subunit gamma isoform X1 [K02649]
* PIK3R2 (119241117): phosphatidylinositol 3-kinase regulatory subunit beta [K02649]
* PIK3R1 (119260810): phosphatidylinositol 3-kinase regulatory subunit alpha isoform X1 [K02649]
* ADRA1A (119233905): alpha-1A adrenergic receptor [K04135]
* ADRA1B (119236252): adrenergic receptor alpha-1B [K04136]
* ADRA1D (119235348): adrenergic receptor alpha-1D [K04137]
* ADRA2A (119233479): adrenergic receptor alpha-2A [K04138]
* ADRA2B (119259912): adrenergic receptor alpha-2B [K04139]
* ADRA2C (119260859): adrenergic receptor alpha-2C [K04140]
* ADRB1 (119234190): adrenergic receptor beta-1 [K04141]
* ADRB2 (119242701): adrenergic receptor beta-2 [K04142]
* ADRB3 (119257809): adrenergic receptor beta-3 [K04143]
* DRD1 (119235677): dopamine receptor D1 [K04144]
* DRD2 (119240684): dopamine receptor D2 [K04145]
* DRD3 (119256822): dopamine receptor D3 [K04146]
* AGTR1 (119256911): angiotensin II receptor type 1 [K04166]
* AGTR2 (119245947): angiotensin II receptor type 2 [K04167]
* CCKAR (119260798): cholecystokinin A receptor [K04194]
* CCKBR (119255557): cholecystokinin B receptor [K04195]
* MC1R (119250283): LOW QUALITY PROTEIN: melanocyte-stimulating hormone receptor [K04199]
* MC2R (119243837): melanocortin 2 receptor [K04200]
* MC3R (119254624): melanocortin 3 receptor [K04201]
* MC4R (119243766): melanocortin 4 receptor [K04202]
* OPRD1 (119235698): delta-type opioid receptor [K04213]
* OPRK1 (119241384): kappa-type opioid receptor [K04214]
* OPRM1 (119253007): mu-type opioid receptor [K04215]
* OPRL1 (119254821): nociceptin receptor [K04216]
* SSTR1 (119238258): somatostatin receptor 1 [K04217]
* SSTR2 (119232236): somatostatin receptor 2 [K04218]
* SSTR3 (119247292): somatostatin receptor 3 [K04219]
* SSTR4 (119253425): somatostatin receptor 4 [K04220]
* SSTR5 (119240237): somatostatin receptor 5 [K04221]
* AVPR1A (119247111): arginine vasopressin receptor 1A [K04226]
* AVPR1B (119233497): arginine vasopressin receptor 1B [K04227]
* AVPR2 (119246481): arginine vasopressin receptor 2 [K04228]
* OXTR (119255137): oxytocin receptor [K04229]
* HCRTR1 (119235455): hypocretin (orexin) receptor 1 [K04238]
* HCRTR2 (119252576): hypocretin (orexin) receptor 2 [K04239]
* GPER1 (119241436): G-protein coupled estrogen receptor 1 [K04246]
* FSHR (119259314): follicle stimulating hormone receptor [K04247]
* LHCGR (119259315): lutropin-choriogonadotropic hormone receptor [K04248]
* 119238124: thyrotropin receptor [K04249]
* GNRHR (119260764): gonadotropin-releasing hormone receptor [K04280]
* TRHR (119232053): thyrotropin-releasing hormone receptor [K04282]
* 119237688: thyrotropin-releasing hormone receptor [K04282]
* GHSR (119256763): growth hormone secretagogue receptor [K04284]
* PRLHR (119234248): prolactin releasing hormone receptor [K04314]
* MCHR1 (119248233): melanin-concentrating hormone receptor 1 [K04320]
* PRKACB (119236720): cAMP-dependent protein kinase catalytic subunit beta isoform X2 [K04345; EC 2.7.11.11]
* PRKACA (119241031): cAMP-dependent protein kinase catalytic subunit alpha isoform X1 [K04345; EC 2.7.11.11]
* GNA12 (119241629): guanine nucleotide-binding protein subunit alpha-12 [K04346]
* GNG12 (119236596): guanine nucleotide-binding protein G(I)/G(S)/G(O) subunit gamma-12 [K04347]
* GNG14 (119240995): putative guanine nucleotide-binding protein G(I)/G(S)/G(O) subunit gamma-14 [K04347]
* RAPGEF4 (119255936): Rap guanine nucleotide exchange factor 4 [K04351]
* JAK2 (119232810): tyrosine-protein kinase JAK2 [K04447; EC 2.7.10.2]
* SMAD4 (119243034): mothers against decapentaplegic homolog 4 [K04501]
* 119242628: transforming protein RhoA-like [K04513]
* RHOA (119260155): transforming protein RhoA [K04513]
* INS (119249861): LOW QUALITY PROTEIN: insulin [K04526]
* INSR (119240421): insulin receptor isoform X1 [K04527; EC 2.7.10.1]
* GNAO1 (119249230): guanine nucleotide-binding protein G(o) subunit alpha isoform X1 [K04534]
* GNB1 (119235240): guanine nucleotide-binding protein G(I)/G(S)/G(T) subunit beta-1 [K04536]
* GNB2 (119241578): guanine nucleotide-binding protein G(I)/G(S)/G(T) subunit beta-2 [K04537]
* GNB4 (119257308): guanine nucleotide-binding protein subunit beta-4 [K04538]
* GNB5 (119238634): guanine nucleotide-binding protein subunit beta-5 isoform X1 [K04539]
* GNG3 (119250114): guanine nucleotide-binding protein G(I)/G(S)/G(O) subunit gamma-3 [K04540]
* GNG4 (119245241): guanine nucleotide-binding protein G(I)/G(S)/G(O) subunit gamma-4 [K04541]
* GNG5 (119236993): guanine nucleotide-binding protein G(I)/G(S)/G(O) subunit gamma-5 [K04542]
* GNG7 (119240544): guanine nucleotide-binding protein G(I)/G(S)/G(O) subunit gamma-7 [K04543]
* GNG8 (119250456): guanine nucleotide-binding protein G(I)/G(S)/G(O) subunit gamma-8 isoform X1 [K04544]
* GNG10 (119230380): guanine nucleotide-binding protein G(I)/G(S)/G(O) subunit gamma-10 [K04545]
* 119238256: guanine nucleotide-binding protein G(I)/G(S)/G(O) subunit gamma-10-like [K04545]
* GNG11 (119242272): guanine nucleotide-binding protein G(I)/G(S)/G(O) subunit gamma-11 [K04546]
* GNGT1 (119242246): guanine nucleotide-binding protein G(T) subunit gamma-T1 isoform X2 [K04548]
* GNGT2 (119231337): guanine nucleotide-binding protein G(I)/G(S)/G(O) subunit gamma-T2 [K04549]
* CALCR (119242218): calcitonin receptor [K04576]
* CRHR1 (119231974): corticotropin releasing hormone receptor 1 [K04578]
* CRHR2 (119244114): corticotropin releasing hormone receptor 2 [K04579]
* GIPR (119248661): gastric inhibitory polypeptide receptor [K04580]
* GLP1R (119251416): glucagon-like peptide 1 receptor [K04581]
* GCGR (119230793): glucagon receptor [K04583]
* GHRHR (119249822): growth hormone releasing hormone receptor [K04584]
* PTH1R (119259250): parathyroid hormone receptor 1 [K04585]
* VIPR1 (119258572): vasoactive intestinal peptide receptor 1 [K04589]
* GNAI3 (119235137): guanine nucleotide-binding protein G(i) subunit alpha-3 [K04630]
* GNAI1 (119244853): guanine nucleotide-binding protein G(i) subunit alpha-1 isoform X1 [K04630]
* GNAI2 (119260497): guanine nucleotide-binding protein G(i) subunit alpha-2 [K04630]
* 119236959: LOW QUALITY PROTEIN: guanine nucleotide-binding protein G(s) subunit alpha isoforms XLas-like [K04632]
* 119236970: neuroendocrine secretory protein 55-like [K04632]
* 119232758: guanine nucleotide-binding protein G(q) subunit alpha [K04634]
* GNA11 (119240551): guanine nucleotide-binding protein subunit alpha-11 [K04635]
* GNA14 (119231170): guanine nucleotide-binding protein subunit alpha-14 [K04636]
* GNA15 (119240553): guanine nucleotide-binding protein subunit alpha-15 [K04637]
* GNA13 (119233057): guanine nucleotide-binding protein subunit alpha-13 [K04639]
* AMH (119240533): anti-mullerian hormone [K04665]
* 119247990: anti-Muellerian hormone type-2 receptor isoform X2 [K04672; EC 2.7.11.30]
* BMPR1A (119234385): bone morphogenetic protein receptor type-1A [K04673; EC 2.7.11.30]
* ACVR1 (119255854): activin receptor type-1 isoform X1 [K04675; EC 2.7.11.30]
* SMAD1 (119234528): mothers against decapentaplegic homolog 1 [K04676]
* STAT3 (119232887): signal transducer and activator of transcription 3 isoform X1 [K04692]
* LEPR (119237045): leptin receptor isoform X1 [K05062]
* EPOR (119240974): erythropoietin receptor isoform X1 [K05079]
* GHR (119261160): growth hormone receptor isoform X2 [K05080]
* PRLR (119261215): prolactin receptor [K05081]
* MPL (119236743): thrombopoietin receptor [K05082]
* IGF1R (119245137): insulin-like growth factor 1 receptor isoform X1 [K05087; EC 2.7.10.1]
* CCK (119252682): cholecystokinin [K05226]
* POMC (119258707): pro-opiomelanocortin [K05228]
* PMCH (119248202): pro-melanin-concentrating hormone [K05229]
* 119254112: pro-melanin-concentrating hormone [K05229]
* SST (119256787): somatostatin [K05237]
* AVP (119237675): arginine vasopressin [K05242]
* OXT (119254238): oxytocin-neurophysin 1 [K05243]
* HCRT (119232272): hypocretin (orexin) neuropeptide [K05246]
* FSHB (119254546): follitropin subunit beta [K05250]
* TSHB (119236624): thyrotropin subunit beta [K05251]
* GNRH1 (119234351): gonadotropin-releasing hormone [K05252]
* 119254216: gonadotropin-releasing hormone [K05252]
* TRH (119252480): thyrotropin-releasing hormone [K05253]
* GHRL (119255499): ghrelin [K05254]
* CRH (119241426): corticotropin-releasing hormone [K05256]
* UCN3 (119245261): urocortin 2/3 [K05257]
* UCN2 (119252872): urocortin 2/3 [K05257]
* GIP (119232177): gastric inhibitory polypeptide [K05258]
* GCG (119255875): glucagon [K05259]
* GHRH (119237655): growth hormone-releasing hormone [K05260]
* PTH (119254579): parathyroid hormone [K05261]
* VIP (119253487): vasoactive intestinal peptide [K05264]
* MLN (119251400): motilin [K05265]
* MLNR (119258540): motilin receptor [K05266]
* LEP (119252583): leptin [K05424]
* EPO (119242332): erythropoietin [K05437]
* 119231053: somatotropin [K05438]
* PRL (119253510): prolactin [K05439]
* IGF1 (119247369): insulin-like growth factor I isoform X1 [K05459]
* THRA (119232519): thyroid hormone receptor alpha [K05547]
* SRC (119233001): proto-oncogene tyrosine-protein kinase Src [K05704; EC 2.7.10.2]
* DRD5 (119261220): dopamine receptor D5 [K05840]
* PLCB4 (119232648): 1-phosphatidylinositol 4,5-bisphosphate phosphodiesterase beta-4 [K05858; EC 3.1.4.11]
* PLCB1 (119232657): 1-phosphatidylinositol 4,5-bisphosphate phosphodiesterase beta-1 isoform X6 [K05858; EC 3.1.4.11]
* PLCB2 (119238483): 1-phosphatidylinositol 4,5-bisphosphate phosphodiesterase beta-2 [K05858; EC 3.1.4.11]
* PLCB3 (119250024): 1-phosphatidylinositol 4,5-bisphosphate phosphodiesterase beta-3 [K05858; EC 3.1.4.11]
* ITGAV (119256010): integrin alpha-V isoform X1 [K06487]
* ITGB3 (119230608): integrin beta-3 [K06493]
* THPO (119257354): thrombopoietin [K06854]
* IRS2 (119259653): LOW QUALITY PROTEIN: insulin receptor substrate 2 [K07187]
* ADIPOQ (119257381): adiponectin [K07296]
* ADIPOR1 (119234442): adiponectin receptor protein 1 isoform X1 [K07297]
* ADIPOR2 (119247850): adiponectin receptor protein 2 [K07297]
* STK11 (119240488): serine/threonine-protein kinase STK11 isoform X2 [K07298; EC 2.7.11.1]
* GNB3 (119247771): guanine nucleotide-binding protein G(I)/G(S)/G(T) subunit beta-3 [K07825]
* GNG2 (119239088): guanine nucleotide-binding protein G(I)/G(S)/G(O) subunit gamma-2 [K07826]
* RAPGEF3 (119247598): Rap guanine nucleotide exchange factor 3 [K08014]
* IAPP (119246967): islet amyloid polypeptide [K08039]
* ADCY1 (119231485): adenylate cyclase type 1 isoform X1 [K08041; EC 4.6.1.1]
* ADCY2 (119260631): adenylate cyclase type 2 isoform X1 [K08042; EC 4.6.1.1]
* ADCY3 (119259500): adenylate cyclase type 3 [K08043; EC 4.6.1.1]
* ADCY4 (119238960): adenylate cyclase type 4 isoform X1 [K08044; EC 4.6.1.1]
* ADCY5 (119257456): adenylate cyclase type 5 [K08045; EC 4.6.1.1]
* ADCY6 (119247875): adenylate cyclase type 6 isoform X2 [K08046; EC 4.6.1.1]
* ADCY7 (119249160): adenylate cyclase type 7 [K08047; EC 4.6.1.1]
* ADCY8 (119237825): adenylate cyclase type 8 isoform X1 [K08048; EC 4.6.1.1]
* ADCY9 (119241983): adenylate cyclase type 9 [K08049; EC 4.6.1.1]
* SLC16A10 (119252784): monocarboxylate transporter 10 [K08187]
* SLC16A2 (119246066): monocarboxylate transporter 8 [K08231]
* THRB (119257322): thyroid hormone receptor beta [K08362]
* RAMP2 (119231598): receptor activity modifying protein 2 [K08448]
* 119232926: receptor activity modifying protein 2 [K08448]
* RAMP3 (119237618): receptor activity modifying protein 3 [K08449]
* 119249563: lutropin subunit beta [K08521]
* CGA (119253381): glycoprotein hormones alpha chain [K08522]
* ESR1 (119253014): estrogen receptor alpha [K08550]
* ESR2 (119239176): estrogen receptor beta [K08551]
* APPL1 (119230351): DCC-interacting protein 13-alpha [K08733]
* SLCO1C1 (119247651): solute carrier organic anion transporter family member 1C1 [K08747]
* AGT (119244778): angiotensinogen [K09821]
* 119256515: angiotensinogen [K09821]
* 119230792: signal transducer and activator of transcription 5A [K11223]
* STAT5B (119232882): signal transducer and activator of transcription 5B [K11224]
* GUCY2C (119247682): guanylyl cyclase C [K12320; EC 4.6.1.2]
* NPR1 (119235862): atrial natriuretic peptide receptor 1 isoform X1 [K12323; EC 4.6.1.2]
* NPR2 (119230526): atrial natriuretic peptide receptor 2 isoform X1 [K12324; EC 4.6.1.2]
* NPR3 (119260504): atrial natriuretic peptide clearance receptor [K12325]
* NPPA (119236026): natriuretic peptide A [K12334]
* NPPC (119254878): natriuretic peptide C [K12336]
* NOS1 (119244938): nitric oxide synthase, brain isoform X1 [K13240; EC 1.14.13.39]
* BMPR1B (119261364): bone morphogenetic protein receptor type-1B isoform X1 [K13578; EC 2.7.11.30]
* GAST (119232738): gastrin [K13768]
* IGF2 (119249859): insulin-like growth factor II isoform X1 [K13769]
* SLC40A1 (119256024): solute carrier family 40 member 1 [K14685]
* HEPHL1 (119240281): ferroxidase HEPHL1 [K14735; EC 1.16.3.1]
* HEPH (119245641): hephaestin [K14735; EC 1.16.3.1]
* 119256553: ferroxidase HEPHL1-like [K14735; EC 1.16.3.1]
* PDYN (119254124): proenkephalin-B [K15840]
* 119254135: proenkephalin-B-like [K15840]
* IRS1 (119256266): insulin receptor substrate 1 [K16172]
* SMAD5 (119243445): mothers against decapentaplegic homolog 5 [K16790]
* SMAD9 (119258847): mothers against decapentaplegic homolog 9 [K16791]
* 119242334: insulin receptor substrate 3 [K17445]
* IRS4 (119245973): LOW QUALITY PROTEIN: insulin receptor substrate 4 [K17446]
* DIO2 (119239315): LOW QUALITY PROTEIN: type II iodothyronine deiodinase [K17904; EC 1.21.99.4]
* PENK (119242721): proenkephalin-A [K18832]
* PRKG2 (119260972): cGMP-dependent protein kinase 2 isoform X2 [K19477; EC 2.7.11.12]
* PTHLH (119247609): parathyroid hormone-related hormone [K22608]
* UCN (119258699): urocortin [K23142]
* GUCA2A (119235082): guanylate cyclase activator 2 [K25556]
* GUCA2B (119235446): guanylate cyclase activator 2 [K25556]
